MapMan bin: Lipid metabolism > sphingolipid biosynthesis > ceramide synthase (LOH)
Species: Avicennia marina
Database: MapMan bin assignment (PLAZA 5.0)
Identifier: 5.4.6
Parent bin: Lipid metabolism > sphingolipid biosynthesis

Genes assigned to this bin (6):
MSTRG.20156, MSTRG.16744, MSTRG.2283, MSTRG.7710, MSTRG.27726, MSTRG.13481
